# Cell cycle organisation > cytokinesis > phragmoplast disassembly > NACK-PQR signalling pathway > MAPKK-kinase (NPK/ANP)

Organism: Olea europaea
Source: MapMan bin assignment (PLAZA 5.0)

Genes assigned to this bin (3):
- Oeu029585.1
- Oeu042796.1
- Oeu029311.3

Identifier: 13.4.4.1.2
Parent bin: Cell cycle organisation > cytokinesis > phragmoplast disassembly > NACK-PQR signalling pathway
